Streptomycin biosynthesis - Aquipseudomonas alcaligenes
KEGG pathway palc00521
Organism: Aquipseudomonas alcaligenes (Prokaryotes > Bacteria > other Gammaproteobacteria > Aquipseudomonas)
Projected from a reference pathway through KEGG orthologs, so not all of it need apply to this organism.
Class: Metabolism > Biosynthesis of other secondary metabolites

Streptomycin is an aminocyclitol-aminoglycoside antibiotic produced by Streptomyces griseus. Streptomycin consists of aminocyclitol (streptidine), 6-deoxyhexose (streptose), and N-methyl-L-glucosamine moieties, which are formed by independent biosynthetic pathways. All of the moieties are derived from D-glucose. The streptidine moiety is synthesized via myo-inositol, which is then oxidized at C-1 and transaminated to give scyllo-inosamine. After phosphorylation, the compound is transamidinated by arginine. The same procedure is repeated at the C-3 position. The streptose moiety is made from D-glucose via a dTDP-glucose pathway. The exact biosynthetic route for the N-methyl-L-glucosamine moiety is unknown, though the biosynthetic gene cluster have been proposed.

[dTDP-L-Rha biosynthesis, Glc-1P => dTDP-L-Rha (module M00793, complete in this genome)]
Step 1: D-Glucose 1-phosphate => dTDP-glucose. dTTP + D-Glucose 1-phosphate <=> Diphosphate + dTDP-glucose (R02328, EC 2.7.7.24). Catalysed by glucose-1-phosphate thymidylyltransferase: A0T30_15080.
Step 2: dTDP-glucose => dTDP-4-oxo-6-deoxy-D-glucose. dTDP-glucose <=> dTDP-4-oxo-6-deoxy-D-glucose + H2O (R06513, EC 4.2.1.46). Catalysed by dTDP-glucose 4,6-dehydratase: A0T30_15085.
Step 3: dTDP-4-oxo-6-deoxy-D-glucose <=> dTDP-4-dehydro-beta-L-rhamnose (R06514, EC 5.1.3.13). Catalysed by dTDP-4-dehydrorhamnose 3,5-epimerase: A0T30_11275, A0T30_15075.
Step 4: dTDP-4-dehydro-beta-L-rhamnose => dTDP-L-rhamnose. dTDP-L-rhamnose + NADP+ <=> dTDP-4-dehydro-beta-L-rhamnose + NADPH + H+ (R02777, EC 1.1.1.133). Catalysed by dTDP-4-dehydrorhamnose reductase: A0T30_15070, A0T30_19550.

[Further reactions]
D-Glucose 1-phosphate <=> D-Glucose 6-phosphate (R08639, EC 5.4.2.2). Catalysed by phosphomannomutase / phosphoglucomutase: A0T30_01015.
1D-myo-Inositol 3-phosphate => myo-Inositol. 1D-myo-Inositol 3-phosphate + H2O <=> myo-Inositol + Orthophosphate (R01187, EC 3.1.3.25). Catalysed by myo-inositol-1(or 4)-monophosphatase: A0T30_17780.

[Compounds on the reference map, across all species]
D-Glucose; D-Glucose 6-phosphate; D-Glucose 1-phosphate; myo-Inositol; Streptomycin; dTDP-4-dehydro-beta-L-rhamnose; 2,4,6/3,5-Pentahydroxycyclohexanone; dTDP-glucose; Streptidine 6-phosphate; Streptomycin 6-phosphate; 1-Amino-1-deoxy-scyllo-inositol; Dihydrostreptomycin 6-phosphate; 1-Amino-1-deoxy-scyllo-inositol 4-phosphate; 1-Guanidino-1-deoxy-scyllo-inositol 4-phosphate; 1D-1-Guanidino-3-amino-1,3-dideoxy-scyllo-inositol; dTDP-L-rhamnose; dTDP-L-dihydrostreptose; 1D-myo-Inositol 3-phosphate; 1-Guanidino-1-deoxy-scyllo-inositol; 1D-1-Guanidino-1-deoxy-3-dehydro-scyllo-inositol; O-(1->4)-alpha-L-Dihydrostreptosyl-streptidine 6-phosphate; NDP-N-methyl-L-glucosamine; N1-Amidinostreptamine 6-phosphate; dTDP-4-oxo-6-deoxy-D-glucose

[Modules complete in this genome]
dTDP-L-Rha biosynthesis, Glc-1P => dTDP-L-Rha (M00793)

[Related pathways]
Polyketide sugar unit biosynthesis
